# Glycosylphosphatidylinositol (GPI)-anchor biosynthesis - Hyperoodon ampullatus (northern bottlenose whale)
KEGG pathway hamp00563
Organism: Hyperoodon ampullatus (northern bottlenose whale)
Projected from a reference pathway through KEGG orthologs, so not all of it need apply to this organism.
Only part of this genome's gene assignments is listed here.
Class: Metabolism > Glycan biosynthesis and metabolism

Cell surface proteins can be attached to the cell membrane via the glycolipid structure called glycosylphosphatidylinositol (GPI) anchor. Hundreds of GPI-anchored proteins have been identified in many eukaryotes ranging from protozoa and fungi to mammals. All protein-linked GPI anchors share a common core structure, characterized by the substructure Man (a1-4) GlcN (a1-6) myo-inositol-1P-lipid. Biosynthesis of GPI anchors proceeds in three stages: (i) preassembly of a GPI precursor in the ER membrane, (ii) attachment of the GPI to the C-terminus of a newly synthesized protein in the lumen of the ER, and (iii) lipid remodeling and/or carbohydrate side-chain modifications in the ER and the Golgi. Defects of GPI anchor biosynthesis gene result in a genetic disorder, paroxysmal nocturnal hemoglobinuria.

## GPI-anchor remodeling (module M00983, complete in this genome)
1. C22970 => C22971. Reaction R13398.
2. C22971 => C22963. C22971 + H2O <=> C22963 + Ethanolamine phosphate (R13399, EC 3.1.-.-). Catalysed by ethanolamine phosphate phosphodiesterase: MPPE1 (307061822).
3. C22963 => C22964. C22963 + H2O <=> C22964 + Unsaturated fatty acid (R13394, EC 3.1.1.-). Catalysed by post-GPI attachment to proteins factor 3: PGAP3 (307067175).
4. C22964 => C22965. Reaction R13396.

## Further reactions
  1-Phosphatidyl-D-myo-inositol => (GlcNAc)1 (Ino-P)1. UDP-N-acetyl-D-glucosamine + 1-Phosphatidyl-D-myo-inositol <=> UDP + G00143 (R05916, EC 2.4.1.198). Catalysed by phosphatidylinositol N-acetylglucosaminyltransferase subunit A: PIGA (307069449); phosphatidylinositol N-acetylglucosaminyltransferase subunit H: PIGH (307050240); phosphatidylinositol N-acetylglucosaminyltransferase subunit C: PIGC (307048722); phosphatidylinositol N-acetylglucosaminyltransferase subunit Q: PIGQ (307063386); dolichol phosphate-mannose biosynthesis regulatory protein: DPM2 (307054326).
  (GlcN)1 (Ino(acyl)-P)1 (Man)1 <=> (GlcN)1 (Ino(acyl)-P)1 (Man)2. G00146 + Dolichyl phosphate D-mannose <=> G13128 + Dolichyl phosphate (R12350, EC 2.4.1.-). Catalysed by GPI mannosyltransferase 2: PIGV (307048000).
  (GlcN)1 (Ino(acyl)-P)1 (Man)2 <=> (GlcN)1 (Ino(acyl)-P)1 (Man)2 (EtN)1 (P)1. G13128 + Phosphatidylethanolamine <=> G00148 + 1,2-Diacyl-sn-glycerol (R12351, EC 2.7.-.-). Catalysed by GPI ethanolamine phosphate transferase 1: PIGN (307061743).
  (GlcN)1 (Ino(acyl)-P)1 (Man)2 (EtN)1 (P)1 => (GlcN)1 (Ino(acyl)-P)1 (Man)3 (EtN)1 (P)1. Dolichyl phosphate D-mannose + G00148 <=> Dolichyl phosphate + G00149 (R05922, EC 2.4.1.-). Catalysed by GPI mannosyltransferase 3: PIGB (307050267), LOC307059966 (307059966).
  (GlcN)1 (Ino(acyl)-P)1 (Man)3 (EtN)1 (P)1 => (GlcN)1 (Ino(acyl)-P)1 (Man)3 (EtN)2 (P)2. Phosphatidylethanolamine + G00149 <=> 1,2-Diacyl-sn-glycerol + G13044 (R08107, EC 2.7.-.-). Catalysed by GPI ethanolamine phosphate transferase 2/3 subunit F: PIGF (307064040).
  (GlcN)1 (Ino(acyl)-P)1 (Man)3 (EtN)2 (P)2 => (GlcN)1 (Ino(acyl)-P)1 (Man)3 (EtN)3 (P)3. Phosphatidylethanolamine + G13044 <=> 1,2-Diacyl-sn-glycerol + G13152 (R12702, EC 2.7.-.-). Catalysed by GPI ethanolamine phosphate transferase 2/3 subunit F: PIGF.
  Dolichyl phosphate D-mannose + (GlcN)1 (Ino(acyl)-P)1 (Man)3 (EtN)1 (P)1 => (GlcN)1 (Ino(acyl)-P)1 (Man)4 (EtN)1 (P)1. Dolichyl phosphate D-mannose + G00149 <=> Dolichyl phosphate + G00140 (R07129, EC 2.4.1.-). Catalysed by GPI mannosyltransferase 4: PIGZ (307053336).
  (GlcN)1 (Ino(acyl)-P)1 (Man)4 (EtN)1 (P)1 + Phosphatidylethanolamine => (GlcN)1 (Ino(acyl)-P)1 (Man)4 (EtN)2 (P)2. Phosphatidylethanolamine + G00140 <=> 1,2-Diacyl-sn-glycerol + G00141 (R05923, EC 2.7.-.-). Catalysed by GPI ethanolamine phosphate transferase 2/3 subunit F: PIGF.
  (GlcN)1 (Ino(acyl)-P)1 (Man)4 (EtN)2 (P)2 + Phosphatidylethanolamine => (GlcN)1 (Ino(acyl)-P)1 (Man)4 (EtN)3 (P)3. Phosphatidylethanolamine + G00141 <=> 1,2-Diacyl-sn-glycerol + G00151 (R05924, EC 2.7.-.-). Catalysed by GPI ethanolamine phosphate transferase 2/3 subunit F: PIGF.
  C22966 => C22967. C22966 + H2O <=> C22967 + Unsaturated fatty acid (R13395, EC 3.1.1.-). Catalysed by post-GPI attachment to proteins factor 3: PGAP3.
  (GlcN)1 (Man)3 (EtN)2 (P)2 (protein)1 (Ino-P)1 => (GalNAc)1 (GlcN)1 (Man)3 (EtN)2 (P)2 (protein)1 (Ino-P)1. UDP-N-acetyl-D-galactosamine + G13046 <=> UDP + G13350 (R13390). Catalysed by post-GPI attachment to proteins factor 4: PGAP4 (307054529).
  (GalNAc)1 (GlcN)1 (Man)3 (EtN)2 (P)2 (protein)1 (Ino-P)1 => (Gal)1 (GalNAc)1 (GlcN)1 (Man)3 (EtN)2 (P)2 (protein)1 (Ino-P)1. UDP-D-galactose + G13350 <=> UDP + G13351 (R13391, EC 2.4.1.62). Catalysed by ganglioside galactosyltransferase: B3GALT4 (307059142).

## Other genes on the map
  GPAA1 (307065701): GPI-anchor transamidase subunit GAA1 [K05289]
  PIGK (307048550): GPI-anchor transamidase subunit K [K05290]
  PIGS (307068305): GPI-anchor transamidase subunit S [K05291]
  PIGT (307062655): GPI-anchor transamidase subunit T [K05292]

## Modules complete in this genome
  GPI-anchor remodeling (M00983)
